Protein glycosylation in Thermococcus barophilus MP

Class: Protein modification. Proteins placed by automatic annotation (unreviewed entries).

Other members. Genes: TERMP_00665 (F0LKR3), TERMP_02078 (F0LLV3), TERMP_02121 (F0LLZ6), TERMP_02175 (F0LMC6)
